Organism: Homo sapiens
Evidence: text mining, prediction, high-throughput screens or automatic expansion of pathway diagrams; not curated as such by hand

Text-mined or predicted regulation:
DLX1 (Homeobox protein DLX-1) induces transcription of [this gene product] [GEREDB; PMID 17376983]
HOXB13 (Homeobox protein Hox-B13) induces transcription of [this gene product] [ExTRI; PMID 20454457]
IRX4 (Iroquois-class homeodomain protein IRX-4) induces transcription of [this gene product] [ExTRI, GEREDB; PMID 12571096]
NKX2-2 (Homeobox protein Nkx-2.2) induces transcription of [this gene product] [GEREDB; PMID 19258013]
PAX6 (Paired box protein Pax-6) induces transcription of [this gene product] [GEREDB; PMID 19258013]
TBX18 (T-box transcription factor TBX18) induces transcription of [this gene product] [ExTRI; PMID 20454457]
TBX5 (T-box transcription factor TBX5) induces transcription of [this gene product] [ExTRI; PMID 20454457]
Transcription factors without a cited paper, each regulates transcription of [this gene product]: ASCL1, CBX2, HIF1A, HSF1, KLF9, MYB, PRDM14, REST, SIX2, TERF2, USF1, ZNF143, ZNF263 [ReMap, DoRothEA confidence D]; CEBPA, EGR1, ESR1, FOS, GATA2, GATA3, HNF4A, MITF, STAT1, TFAP2C, TP53 [PAZAR, DoRothEA confidence D]; CTCF [PAZAR, ReMap, DoRothEA confidence B]

Target: SLIT1
Identifier: O75093
Protein name: Slit homolog 1 protein